Glycosylphosphatidylinositol-anchor biosynthesis in Flexivirga caeni

Class: Glycolipid biosynthesis. Proteins placed by automatic annotation (unreviewed entries).

Other members. Genes: EFY87_07880 (A0A3M9MBW7)
